Organism: Oryza sativa ssp. japonica
Source: MapMan bin assignment (PLAZA 5.0)

Genes assigned to this bin (1):
- LOC4325659 (protein TWIN LOV 1)

MapMan bin: External stimuli response > light > UV-A/blue light > PLP-mediated photoperception > photoreceptor (PLP)
Identifier: 26.1.2.4.1
Parent bin: External stimuli response > light > UV-A/blue light > PLP-mediated photoperception
